Organism: Erysipelothrix larvae. Proteins placed by automatic annotation (unreviewed entries).

Member: tRNA (guanine(46)-N(7))-methyltransferase (EC 2.1.1.33). Genes: trmB (AOC36_05555, A0A0X8GZT5)
  guanosine(46) in tRNA + S-adenosyl-L-methionine = N(7)-methylguanosine(46) in tRNA + S-adenosyl-L-homocysteine [RHEA:42708]

Pathway: N(7)-methylguanine-tRNA biosynthesis (trna modification) in Erysipelothrix larvae.
